Organism: Siccibacter colletis YSD YN2, genome GCF_025914095.1 (Gammaproteobacteria); 8 of 13 orthologous groups of one pathway present.

- PanB, Ketopantoate hydroxymethyltransferase (COG0413; EC 2.1.2.11): KFZ77_RS03715 (WP_031518500.1, 264 aa)
- PanE, Ketopantoate reductase (COG1893; EC 1.1.1.169): KFZ77_RS04520 (WP_264385550.1, 304 aa)
- PanD, Aspartate 1-decarboxylase (COG0853; EC 4.1.1.11): KFZ77_RS03705 (WP_264385471.1, 126 aa)
- PanC, Pantothenate synthetase (pantoate--beta-alanine ligase, AMP-forming) (COG0414; EC 6.3.2.1): KFZ77_RS03710 (WP_031518502.1, 284 aa)
- CoaA, Pantothenate kinase (COG1072; EC 2.7.1.33): KFZ77_RS18100 (WP_264384975.1, 316 aa)
- CoaBC, Phosphopantothenoylcysteine synthetase (COG0452; EC 4.1.1.36;EC 6.3.2.5): KFZ77_RS18500 (WP_264386216.1, 403 aa)
- CoaD, Phosphopantetheine adenylyltransferase (COG0669; EC 2.7.7.3): KFZ77_RS18475 (WP_264385015.1, 159 aa)
- CoaE, Dephospho-CoA kinase (COG0237; EC 2.7.1.24): KFZ77_RS03560 (WP_264385460.1, 206 aa)
Not found in this genome: GadA (COG0076), aPPS (COG1701), PanK (COG5146), PoK (COG1829), CAB4 (COG1019)

Pathway or system: Pantothenate/CoA biosynthesis.
